One subsystem of KBase model GCF_000223395.1, a genome-scale metabolic model of Pyrolobus fumarii 1A: 11 reactions and 6 genes.
The model file names no subsystems; reactions are grouped by the subsystem or pathway that their identifiers have in BiGG, VMH, KEGG or MetaCyc, so a group may be only a fragment of its pathway.

1. (R)-Pantoate:NADP+ 2-oxidoreductase, EC 1.1.1.169
   NADP + Pantoate ⇌ NADPH + H+ + 2-Dehydropantoate  (cytosol)
   Genes: ilvC or PYRFU_RS06700

2. 5,10-Methylenetetrahydrofolate:3-methyl-2-oxobutanoate hydroxymethyltransferase, EC 2.1.2.11
   H2O + 3-Methyl-2-oxobutanoate + 5-10-Methylenetetrahydrofolate ⇌ Tetrahydrofolate + 2-Dehydropantoate  (cytosol)
   Genes: panB

3. 2,3-Dihydroxy-3-methylbutanoate:NADP+ oxidoreductase (isomerizing), EC 1.1.1.86
   NADPH + H+ + ALCTT ⇌ NADP + 2,3-Dihydroxy-isovalerate  (cytosol)
   Genes: ilvC

4. 2,3-Dihydroxy-3-methylbutanoate hydro-lyase, EC 4.2.1.9
   2,3-Dihydroxy-isovalerate → H2O + 3-Methyl-2-oxobutanoate  (cytosol)
   Genes: ilvD

5. ATP:pantothenate 4'-phosphotransferase, EC 2.7.1.33
   ATP + PAN → ADP + H+ + 4-phosphopantothenate  (cytosol)

6. (R)-4'-Phosphopantothenate:L-cysteine ligase, EC 6.3.2.5
   CTP + L-Cysteine + 4-phosphopantothenate → PPi + CMP + 2 H+ + (R)-4'-Phosphopantothenoyl-L-cysteine  (cytosol)
   Genes: coaBC

7. N-[(R)-4'-Phosphopantothenoyl]-L-cysteine carboxy-lyase, EC 4.1.1.36
   H+ + (R)-4'-Phosphopantothenoyl-L-cysteine → CO2 + Phosphopantetheine  (cytosol)
   Genes: coaBC

8. ATP:pantetheine-4'-phosphate adenylyltransferase, EC 2.7.7.3
   ATP + Phosphopantetheine → PPi + Dephospho-CoA  (cytosol)

9. ATP:dephospho-CoA 3'-phosphotransferase, EC 2.7.1.24
   ATP + Dephospho-CoA → ADP + CoA + H+  (cytosol)
   Genes: PYRFU_RS00215

10. [Acyl-carrier-protein] 4'-pantetheine-phosphohydrolase, EC 3.1.4.14
   2 H+ + Phosphopantetheine + apo-ACP → H2O + ACP  (cytosol)

11. (R)-4'-Phosphopantothenate:L-cysteine ligase, EC 6.3.2.5, 6.3.2.51
   ATP + L-Cysteine + 4-phosphopantothenate → PPi + AMP + 2 H+ + (R)-4'-Phosphopantothenoyl-L-cysteine  (cytosol)
   Genes: coaBC

Subsystem: Pantothenate and CoA biosynthesis